Amino acid metabolism > biosynthesis > serine family > cysteine > serine O-acetyltransferase (SAT)
Setaria viridis, MapMan bin assignment (PLAZA 5.0)

Identifier: 4.1.4.2.1
Parent bin: Amino acid metabolism > biosynthesis > serine family > cysteine

Genes assigned to this bin (4):
LOC117837998, LOC117848403, LOC117839640, LOC117854913
